A KEGG organism pathway
Organism: Microbacterium lushaniae (Prokaryotes > Bacteria > Actinomycetota > Microbacterium)
Projected from a reference pathway through KEGG orthologs, so not all of it need apply to this organism.

Reactions
- L-Glutamate => L-Glutamyl 5-phosphate. ATP + L-Glutamate <=> ADP + L-Glutamyl 5-phosphate (R00239, EC 2.7.2.11). Catalysed by glutamate 5-kinase: proB (F6J85_09445).
- L-Glutamyl 5-phosphate => L-Glutamate 5-semialdehyde. L-Glutamate 5-semialdehyde + Orthophosphate + NADP+ <=> L-Glutamyl 5-phosphate + NADPH + H+ (R03313, EC 1.2.1.41). Catalysed by glutamate-5-semialdehyde dehydrogenase: F6J85_09440.

This pathway is Carbapenem biosynthesis - Microbacterium lushaniae.
KEGG pathway mlz00332
Class: Metabolism > Biosynthesis of other secondary metabolites

Carbapenems are broad-spectrum beta-lactam antibiotics, which are often considered as the antibiotics of last resort. A naturally occurring carbapenem, thienamycin, was first discovered in Streptomyces cattleya. This diagram shows how a simple carbapenem, carbapenem-3-carboxylate, is synthesized from malonyl-CoA and pyrroline-5-carboxylate. For structurally complex carbapenems, such as thienamycin, olivanic acid, epi-thienamycin and carbapenems of the OA-6129 group, uncertainty remains about the mechanism and timing for the inversion of the C-5 carbapenam bridgehead, the desaturation of the C-2/C-3 bond and the attachment of the C-2 and C-6 side chains.
